Pathway: Terpenoid backbone biosynthesis - Erythrobacter litoralis DSM 8509
KEGG pathway elq00900
Organism: Erythrobacter litoralis DSM 8509 (Prokaryotes > Bacteria > Alphaproteobacteria > Erythrobacter)
The steps and any description are KEGG's general ones. This genome's genes are matched to them by orthology.
Class: Metabolism > Metabolism of terpenoids and polyketides

Terpenoids, also known as isoprenoids, are a large class of natural products consisting of isoprene (C5) units. There are two biosynthetic pathways, the mevalonate pathway and the non-mevalonate pathway or the MEP/DOXP pathway, for the terpenoid building blocks: isopentenyl diphosphate (IPP) and dimethylallyl diphosphate (DMAPP). The action of prenyltransferases then generates higher-order building blocks: geranyl diphosphate (GPP), farsenyl diphosphate (FPP), and geranylgeranyl diphosphate (GGPP), which are the precursors of monoterpenoids (C10), sesquiterpenoids (C15), and diterpenoids (C20), respectively. Condensation of these building blocks gives rise to the precursors of sterols (C30) and carotenoids (C40). The MEP/DOXP pathway is absent in higher animals and fungi, but in green plants the MEP/DOXP and mevalonate pathways co-exist in separate cellular compartments. The MEP/DOXP pathway, operating in the plastids, is responsible for the formation of essential oil monoterpenes and linalyl acetate, some sesquiterpenes, diterpenes, and carotenoids and phytol. The mevalonate pathway, operating in the cytosol, gives rise to triterpenes, sterols, and most sesquiterpenes.

C5 isoprenoid biosynthesis, non-mevalonate pathway (module M00096, partly present)
1) D-Glyceraldehyde 3-phosphate + Pyruvate <=> 1-Deoxy-D-xylulose 5-phosphate. Pyruvate + D-Glyceraldehyde 3-phosphate <=> 1-Deoxy-D-xylulose 5-phosphate + CO2 (R05636, EC 2.2.1.7). Catalysed by 1-deoxy-D-xylulose-5-phosphate synthase: Ga0102493_11843.
2) 1-Deoxy-D-xylulose 5-phosphate => 2-C-Methyl-D-erythritol 4-phosphate. 2-C-Methyl-D-erythritol 4-phosphate + NADP+ <=> 1-Deoxy-D-xylulose 5-phosphate + NADPH + H+ (R05688, EC 1.1.1.267). Catalysed by 1-deoxy-D-xylulose-5-phosphate reductoisomerase: Ga0102493_112909.
3) 2-C-Methyl-D-erythritol 4-phosphate => 4-(Cytidine 5'-diphospho)-2-C-methyl-D-erythritol. 2-C-Methyl-D-erythritol 4-phosphate + CTP <=> 4-(Cytidine 5'-diphospho)-2-C-methyl-D-erythritol + Diphosphate (R05633, EC 2.7.7.60). Catalysed by 2-C-methyl-D-erythritol 4-phosphate cytidylyltransferase / 2-C-methyl-D-erythritol 2,4-cyclodiphosphate synthase: Ga0102493_112495.
4) 4-(Cytidine 5'-diphospho)-2-C-methyl-D-erythritol => 2-Phospho-4-(cytidine 5'-diphospho)-2-C-methyl-D-erythritol. 4-(Cytidine 5'-diphospho)-2-C-methyl-D-erythritol + ATP <=> 2-Phospho-4-(cytidine 5'-diphospho)-2-C-methyl-D-erythritol + ADP (R05634, EC 2.7.1.148). Catalysed by 4-diphosphocytidyl-2-C-methyl-D-erythritol kinase: Ga0102493_112367.
5) 2-Phospho-4-(cytidine 5'-diphospho)-2-C-methyl-D-erythritol => 2-C-Methyl-D-erythritol 2,4-cyclodiphosphate. 2-Phospho-4-(cytidine 5'-diphospho)-2-C-methyl-D-erythritol <=> 2-C-Methyl-D-erythritol 2,4-cyclodiphosphate + CMP (R05637, EC 4.6.1.12). Catalysed by 2-C-methyl-D-erythritol 4-phosphate cytidylyltransferase / 2-C-methyl-D-erythritol 2,4-cyclodiphosphate synthase: Ga0102493_112495.
6) 2-C-Methyl-D-erythritol 2,4-cyclodiphosphate => 1-Hydroxy-2-methyl-2-butenyl 4-diphosphate. 2-C-Methyl-D-erythritol 2,4-cyclodiphosphate + 2 Reduced ferredoxin <=> 1-Hydroxy-2-methyl-2-butenyl 4-diphosphate + H2O + 2 Oxidized ferredoxin (R08689, EC 1.17.7.1). Catalysed by (E)-4-hydroxy-3-methylbut-2-enyl-diphosphate synthase: Ga0102493_111497. Alternatively: 1-Hydroxy-2-methyl-2-butenyl 4-diphosphate + H2O + Oxidized flavodoxin <=> 2-C-Methyl-D-erythritol 2,4-cyclodiphosphate + Reduced flavodoxin (R10859, EC 1.17.7.3). Catalysed by (E)-4-hydroxy-3-methylbut-2-enyl-diphosphate synthase: Ga0102493_111497.
7) 1-Hydroxy-2-methyl-2-butenyl 4-diphosphate => Isopentenyl diphosphate. 1-Hydroxy-2-methyl-2-butenyl 4-diphosphate + 2 Reduced ferredoxin + 2 H+ <=> Isopentenyl diphosphate + 2 Oxidized ferredoxin + H2O (R05884, EC 1.17.7.4). Catalysed by 4-hydroxy-3-methylbut-2-en-1-yl diphosphate reductase: Ga0102493_11239.
8) Isopentenyl diphosphate <=> Dimethylallyl diphosphate. Reaction R01123. No gene is listed for this step.

C10-C20 isoprenoid biosynthesis, bacteria (module M00364, partly present)
1) Dimethylallyl diphosphate + Isopentenyl diphosphate => Geranyl diphosphate. Dimethylallyl diphosphate + Isopentenyl diphosphate <=> Diphosphate + Geranyl diphosphate (R01658, EC 2.5.1.1). Catalysed by farnesyl diphosphate synthase: Ga0102493_112639.
2) Geranyl diphosphate + Isopentenyl diphosphate => trans,trans-Farnesyl diphosphate. Geranyl diphosphate + Isopentenyl diphosphate <=> Diphosphate + trans,trans-Farnesyl diphosphate (R02003, EC 2.5.1.10). Catalysed by farnesyl diphosphate synthase: Ga0102493_112639.
3) trans,trans-Farnesyl diphosphate + Isopentenyl diphosphate => Geranylgeranyl diphosphate. Reaction R02061. No gene is listed for this step.

Further reactions
* Acetyl-CoA <=> Acetoacetyl-CoA. 2 Acetyl-CoA <=> CoA + Acetoacetyl-CoA (R00238, EC 2.3.1.16, 2.3.1.9). Catalysed by acetyl-CoA C-acetyltransferase: Ga0102493_112408, Ga0102493_11478, Ga0102493_11479, Ga0102493_11761, Ga0102493_11774.
* 1-Hydroxy-2-methyl-2-butenyl 4-diphosphate => Dimethylallyl diphosphate. Dimethylallyl diphosphate + 2 Oxidized ferredoxin + H2O <=> 1-Hydroxy-2-methyl-2-butenyl 4-diphosphate + 2 Reduced ferredoxin + 2 H+ (R08210, EC 1.17.7.4). Catalysed by 4-hydroxy-3-methylbut-2-en-1-yl diphosphate reductase: Ga0102493_11239.
* trans,trans-Farnesyl diphosphate => di-trans,poly-cis-Undecaprenyl diphosphate. trans,trans-Farnesyl diphosphate + 8 Isopentenyl diphosphate <=> di-trans,poly-cis-Undecaprenyl diphosphate + 8 Diphosphate (R06447, EC 2.5.1.31). Catalysed by undecaprenyl diphosphate synthase: Ga0102493_112911.
* trans,trans-Farnesyl diphosphate => all-trans-Octaprenyl diphosphate. trans,trans-Farnesyl diphosphate + 5 Isopentenyl diphosphate <=> all-trans-Octaprenyl diphosphate + 5 Diphosphate (R09248, EC 2.5.1.90). Catalysed by octaprenyl-diphosphate synthase: Ga0102493_112943.
* Geranylgeranyl diphosphate => Phytyl diphosphate. Geranylgeranyl diphosphate + 3 H+ + 3 NADPH <=> Phytyl diphosphate + 3 NADP+ (R02063, EC 1.3.1.83). Catalysed by geranylgeranyl diphosphate/geranylgeranyl-bacteriochlorophyllide a reductase: Ga0102493_111829.

Compounds on the reference map, across all species
Pyruvate; Acetyl-CoA; D-Glyceraldehyde 3-phosphate; Isopentenyl diphosphate; Dimethylallyl diphosphate; Acetoacetyl-CoA; Geranyl diphosphate; Geranylgeranyl diphosphate; (S)-3-Hydroxy-3-methylglutaryl-CoA; (R)-Mevalonate; trans,trans-Farnesyl diphosphate; (R)-5-Phosphomevalonate; (2E,6E)-Farnesol; (R)-5-Diphosphomevalonate; all-trans-Hexaprenyl diphosphate; cis-1,4-Polyisoprene; 2-trans,6-trans-Farnesal; all-trans-Nonaprenyl diphosphate; all-trans-Octaprenyl diphosphate; all-trans-Heptaprenyl diphosphate; Protein C-terminal S-farnesyl-L-cysteine; di-trans,poly-cis-Undecaprenyl diphosphate; Protein C-terminal S-farnesyl-L-cysteine methyl ester; Phytyl diphosphate; ditrans,polycis-Polyprenyl diphosphate; Polyprenol; 2-C-Methyl-D-erythritol 4-phosphate; 4-(Cytidine 5'-diphospho)-2-C-methyl-D-erythritol; 2-Phospho-4-(cytidine 5'-diphospho)-2-C-methyl-D-erythritol; 1-Deoxy-D-xylulose 5-phosphate; 2-C-Methyl-D-erythritol 2,4-cyclodiphosphate; 1-Hydroxy-2-methyl-2-butenyl 4-diphosphate; Isoprene; 2-cis,6-trans-Farnesyl diphosphate; all-trans-Decaprenyl diphosphate; trans,octacis-Decaprenyl diphosphate; Farnesylcysteine; 2-cis,6-cis-Farnesyl diphosphate; tritrans,heptacis-Undecaprenyl diphosphate; trans,polycis-Polyprenyl diphosphate; S-Farnesyl protein; trans,trans-Farnesyl phosphate; Isopentenyl phosphate; (R)-Mevalonate 3-phosphate; (R)-Mevalonate 3,5-bisphosphate; trans-Anhydromevalonate 5-phosphate

Related pathways
* Glycolysis / Gluconeogenesis; Ubiquinone and other terpenoid-quinone biosynthesis; Cysteine and methionine metabolism; Carotenoid biosynthesis
